Nitrate reduction (assimilation) in Paraconexibacter algicola

Class: Nitrogen metabolism. Proteins placed by automatic annotation (unreviewed entries).

Member: assimilatory sulfite reductase (ferredoxin) (EC 1.8.7.1). Genes: C7Y72_04490 (A0A2T4UIA9)
  hydrogen sulfide + 6 oxidized [2Fe-2S]-[ferredoxin] + 3 H2O = sulfite + 6 reduced [2Fe-2S]-[ferredoxin] + 7 H(+) [RHEA:23132]
